A KEGG organism pathway
Organism: Pandoraea thiooxydans (Prokaryotes > Bacteria > Betaproteobacteria > Pandoraea)
The steps and any description are KEGG's general ones. This genome's genes are matched to them by orthology.

Reaction sequence 1:
Step 1: alpha-D-Glucose => alpha-D-Glucose 6-phosphate. ATP + alpha-D-Glucose <=> ADP + alpha-D-Glucose 6-phosphate (R01786, EC 2.7.1.2). Catalysed by glucokinase: ABW99_20025.
Step 2: alpha-D-Glucose 6-phosphate <=> D-Fructose 6-phosphate (R13199, EC 5.3.1.9). Catalysed by glucose-6-phosphate isomerase: ABW99_07010.
Step 3: D-Fructose 6-phosphate => D-Fructose 1,6-bisphosphate. ATP + D-Fructose 6-phosphate <=> ADP + D-Fructose 1,6-bisphosphate (R00756, EC 2.7.1.11). Catalysed by 6-phosphofructokinase 2: ABW99_09650.
Step 4: D-Fructose 1,6-bisphosphate <=> Glycerone phosphate + D-Glyceraldehyde 3-phosphate (R01068, EC 4.1.2.13). Catalysed by fructose-bisphosphate aldolase, class II: ABW99_20325.
Step 5: Glycerone phosphate <=> D-Glyceraldehyde 3-phosphate. D-Glyceraldehyde 3-phosphate <=> Glycerone phosphate (R01015, EC 5.3.1.1). Catalysed by triosephosphate isomerase (TIM): ABW99_10375.
Step 6: D-Glyceraldehyde 3-phosphate <=> 3-Phospho-D-glyceroyl phosphate. D-Glyceraldehyde 3-phosphate + Orthophosphate + NAD+ <=> 3-Phospho-D-glyceroyl phosphate + NADH + H+ (R01061, EC 1.2.1.12). Catalysed by glyceraldehyde 3-phosphate dehydrogenase (phosphorylating): ABW99_13620.
Step 7: 3-Phospho-D-glyceroyl phosphate <=> 3-Phospho-D-glycerate. ATP + 3-Phospho-D-glycerate <=> ADP + 3-Phospho-D-glyceroyl phosphate (R01512, EC 2.7.2.3). Catalysed by phosphoglycerate kinase: ABW99_20315.
Step 8: 3-Phospho-D-glycerate <=> 2-Phospho-D-glycerate. 2-Phospho-D-glycerate <=> 3-Phospho-D-glycerate (R01518, EC 5.4.2.11). Catalysed by 2,3-bisphosphoglycerate-dependent phosphoglycerate mutase: gpmA (ABW99_14560); 2,3-bisphosphoglycerate-dependent phosphoglycerate mutase: ABW99_13710.
Step 9: 2-Phospho-D-glycerate <=> Phosphoenolpyruvate. 2-Phospho-D-glycerate <=> Phosphoenolpyruvate + H2O (R00658, EC 4.2.1.11). Catalysed by enolase 1/2/3: ABW99_03165.
Step 10: Phosphoenolpyruvate => Pyruvate. ATP + Pyruvate <=> ADP + Phosphoenolpyruvate (R00200, EC 2.7.1.40). Catalysed by pyruvate kinase: ABW99_06130, ABW99_20320.

Reaction sequence 2:
Step 1: Oxaloacetate => Phosphoenolpyruvate. GTP + Oxaloacetate <=> GDP + Phosphoenolpyruvate + CO2 (R00431, EC 4.1.1.32). Catalysed by phosphoenolpyruvate carboxykinase (GTP): ABW99_16440. Alternatively: ITP + Oxaloacetate <=> IDP + Phosphoenolpyruvate + CO2 (R00726, EC 4.1.1.32). Catalysed by phosphoenolpyruvate carboxykinase (GTP): ABW99_16440.
Step 2: Phosphoenolpyruvate <=> 2-Phospho-D-glycerate. Reaction R00658 (ABW99_03165), as in step 9 of reaction sequence 1.
Step 3: 2-Phospho-D-glycerate <=> 3-Phospho-D-glycerate. Reaction R01518 (gpmA, ABW99_13710), as in step 8 of reaction sequence 1.
Step 4: 3-Phospho-D-glycerate <=> 3-Phospho-D-glyceroyl phosphate. Reaction R01512 (ABW99_20315), as in step 7 of reaction sequence 1.
Step 5: 3-Phospho-D-glyceroyl phosphate <=> D-Glyceraldehyde 3-phosphate. Reaction R01061 (ABW99_13620), as in step 6 of reaction sequence 1.
Step 6: D-Glyceraldehyde 3-phosphate <=> Glycerone phosphate. Reaction R01015 (ABW99_10375), as in step 5 of reaction sequence 1.
Step 7: Glycerone phosphate + D-Glyceraldehyde 3-phosphate <=> D-Fructose 1,6-bisphosphate. Reaction R01068 (ABW99_20325), as in step 4 of reaction sequence 1.
Step 8: D-Fructose 1,6-bisphosphate => D-Fructose 6-phosphate. D-Fructose 1,6-bisphosphate + H2O <=> D-Fructose 6-phosphate + Orthophosphate (R00762, EC 3.1.3.11). Catalysed by fructose-1,6-bisphosphatase I: ABW99_11675.

Reaction sequence 3:
Step 1: Pyruvate + Thiamin diphosphate => 2-(alpha-Hydroxyethyl)thiamine diphosphate. Pyruvate + Thiamin diphosphate <=> 2-(alpha-Hydroxyethyl)thiamine diphosphate + CO2 (R00014, EC 1.2.4.1). Catalysed by pyruvate dehydrogenase E1 component: ABW99_03430, ABW99_11195.
Step 2: 2-(alpha-Hydroxyethyl)thiamine diphosphate + Enzyme N6-(lipoyl)lysine <=> [Dihydrolipoyllysine-residue acetyltransferase] S-acetyldihydrolipoyllysine + Thiamin diphosphate (R03270, EC 1.2.4.1). Catalysed by pyruvate dehydrogenase E1 component: ABW99_03430, ABW99_11195.
Step 3: [Dihydrolipoyllysine-residue acetyltransferase] S-acetyldihydrolipoyllysine <=> Acetyl-CoA + Enzyme N6-(dihydrolipoyl)lysine. Acetyl-CoA + Enzyme N6-(dihydrolipoyl)lysine <=> CoA + [Dihydrolipoyllysine-residue acetyltransferase] S-acetyldihydrolipoyllysine (R02569, EC 2.3.1.12). Catalysed by pyruvate dehydrogenase E2 component (dihydrolipoyllysine-residue acetyltransferase): ABW99_03435.
- Alternative to steps 1-3: Pyruvate => Acetyl-CoA. Pyruvate + CoA + NAD+ <=> Acetyl-CoA + CO2 + NADH + H+ (R00209, EC 1.2.1.104). Catalysed by pyruvate dehydrogenase E1 component: ABW99_03430, ABW99_11195; dihydrolipoyl dehydrogenase: ABW99_03445, ABW99_03580, ABW99_03930; pyruvate dehydrogenase E2 component (dihydrolipoyllysine-residue acetyltransferase): ABW99_03435.
Step 4: Enzyme N6-(dihydrolipoyl)lysine <=> Enzyme N6-(lipoyl)lysine. Enzyme N6-(dihydrolipoyl)lysine + NAD+ <=> Enzyme N6-(lipoyl)lysine + NADH + H+ (R07618, EC 1.8.1.4). Catalysed by dihydrolipoyl dehydrogenase: ABW99_03445, ABW99_03580, ABW99_03930.

Further reactions:
- beta-D-Glucose => beta-D-Glucose 6-phosphate. ATP + beta-D-Glucose <=> ADP + beta-D-Glucose 6-phosphate (R01600, EC 2.7.1.2). Catalysed by glucokinase: ABW99_20025.
- alpha-D-Glucose 6-phosphate <=> beta-D-Glucose 6-phosphate (R02739, EC 5.3.1.9). Catalysed by glucose-6-phosphate isomerase: ABW99_07010.
- alpha-D-Glucose 6-phosphate <=> beta-D-Fructose 6-phosphate (R02740, EC 5.3.1.9). Catalysed by glucose-6-phosphate isomerase: ABW99_07010.
- Pyruvate <=> Phosphoenolpyruvate. ATP + Pyruvate + H2O <=> AMP + Phosphoenolpyruvate + Orthophosphate (R00199, EC 2.7.9.2). Catalysed by pyruvate, water dikinase: ABW99_08270, ABW99_09645.
- Acetate => Acetyl-CoA. ATP + Acetate + CoA <=> AMP + Diphosphate + Acetyl-CoA (R00235, EC 6.2.1.1). Catalysed by acetyl-CoA synthetase: ABW99_00335, ABW99_07275, ABW99_09370, ABW99_11010, ABW99_13945.
- Acetaldehyde <=> Acetate. Acetaldehyde + NAD+ + H2O <=> Acetate + NADH + H+ (R00710, EC 1.2.1.3). Catalysed by aldehyde dehydrogenase (NAD+): ABW99_00740, ABW99_02025, ABW99_08015.
- Acetaldehyde <=> Acetate. Acetaldehyde + NADP+ + H2O <=> Acetate + NADPH + H+ (R00711, EC 1.2.1.-). Catalysed by aldehyde dehydrogenase: ABW99_13955.
- Ethanol <=> Acetaldehyde. Ethanol + NAD+ <=> Acetaldehyde + NADH + H+ (R00754, EC 1.1.1.1). Catalysed by S-(hydroxymethyl)glutathione dehydrogenase / alcohol dehydrogenase: ABW99_01155, ABW99_05345; alcohol dehydrogenase, propanol-preferring: ABW99_07190, ABW99_09530.
- D-Glucose 1-phosphate <=> alpha-D-Glucose 6-phosphate (R00959, EC 5.4.2.2). Catalysed by phosphoglucomutase: ABW99_07000; phosphomannomutase / phosphoglucomutase: ABW99_13130.
- Ethanol <=> Acetaldehyde. Ethanol + 2 Ferricytochrome c <=> 2 Ferrocytochrome c + Acetaldehyde + 2 H+ (R05198, EC 1.1.2.8). Catalysed by alcohol dehydrogenase (cytochrome c): ABW99_14000.

The pathway described above: Glycolysis / Gluconeogenesis - Pandoraea thiooxydans
KEGG pathway ptx00010
Class: Metabolism > Carbohydrate metabolism

Modules complete in this genome:
- Glycolysis, core module involving three-carbon compounds (M00002)
- Gluconeogenesis, oxaloacetate => fructose-6P (M00003)
- Glycolysis (Embden-Meyerhof pathway), glucose => pyruvate (M00001)
- Pyruvate oxidation, pyruvate => acetyl-CoA (M00307)
